One subsystem of AGORA2 Paeniclostridium sordellii R15892, a genome-scale metabolic model of Paeniclostridium sordellii R15892, version 2.01: 22 reactions and 16 genes.
Reactions are grouped by the subsystem they have in other AGORA2 strains.

reaction | equation | compartment | EC | gene rule | PMID
Carbamoyl-Phosphate Synthase (Glutamine-Hydrolysing) | 2 ATP + L-glutamine + H2O + Bicarbonate => 2 ADP + Carbamoyl phosphate + L-glutamate + 2 H+ + phosphate | cytoplasm | 6.3.5.5 | Paeniclostridium_sordellii_R15892__.RAST.CDS.3192 and Paeniclostridium_sordellii_R15892__.RAST.CDS.3191 | -
aspartate carbamoyltransferase | L-aspartate + Carbamoyl phosphate => N-Carbamoyl-L-aspartate + H+ + phosphate | cytoplasm | 2.1.3.2 | Paeniclostridium_sordellii_R15892__.RAST.CDS.3113 | -
Dihydroorotase | (S)-dihydroorotate + H2O <=> N-Carbamoyl-L-aspartate + H+ | cytoplasm | 3.5.2.3 | Paeniclostridium_sordellii_R15892__.RAST.CDS.3112 | -
dihydoorotic acid dehydrogenase (quinone8) | (S)-dihydroorotate + Ubiquinone-8 => Orotate + Ubiquinol-8 | cytoplasm | 1.3.5.2 | Paeniclostridium_sordellii_R15892__.RAST.CDS.3111 and Paeniclostridium_sordellii_R15892__.RAST.CDS.3110 | -
Orotidine-5-phosphate pyrophosphate phosphoribosyltransferase | Orotate + 5-Phospho-alpha-D-ribose 1-diphosphate => Orotidine 5-phosphate + Diphosphate | cytoplasm | 2.4.2.10 | Paeniclostridium_sordellii_R15892__.RAST.CDS.3109 | -
Orotidine-5-Phosphate Decarboxylase | H+ + Orotidine 5-phosphate => CO2 + UMP | cytoplasm | 4.1.1.23 | Paeniclostridium_sordellii_R15892__.RAST.CDS.3193 | -
dihydroorotic acid (menaquinone-8) | (S)-dihydroorotate + Menaquinone 8 => Menaquinol 8 + Orotate | cytoplasm | 1.3.5.2 | Paeniclostridium_sordellii_R15892__.RAST.CDS.3111 and Paeniclostridium_sordellii_R15892__.RAST.CDS.3110 | -
Uridine Kinase (ATP:Uridine) | ATP + Uridine => ADP + H+ + UMP | cytoplasm | 2.7.1.213, 2.7.1.48 | Paeniclostridium_sordellii_R15892__.RAST.CDS.2203 or Paeniclostridium_sordellii_R15892__.RAST.CDS.2918 | -
cytidine kinase (dCTP:Cytidine) | Cytidine + dCTP => CMP + dCDP + H+ | cytoplasm | 2.7.1.48 | Paeniclostridium_sordellii_R15892__.RAST.CDS.2203 | -
cytidine kinase (dUTP:Cytidine) | Cytidine + dUTP => CMP + dUDP + H+ | cytoplasm | 2.7.1.48 | Paeniclostridium_sordellii_R15892__.RAST.CDS.2203 | -
cytidine kinase (dATP:Cytidine) | Cytidine + dATP => CMP + dADP + H+ | cytoplasm | 2.7.1.48 | Paeniclostridium_sordellii_R15892__.RAST.CDS.2203 | -
cytidine kinase (dGTP:Cytidine) | Cytidine + dGTP => CMP + dGDP + H+ | cytoplasm | 2.7.1.48 | Paeniclostridium_sordellii_R15892__.RAST.CDS.2203 | -
cytidine kinase (dTTP:Cytidine) | Cytidine + dTTP => CMP + dTDP + H+ | cytoplasm | 2.7.1.48 | Paeniclostridium_sordellii_R15892__.RAST.CDS.2203 | -
uridine kinase (GTP:Uridine) | GTP + Uridine => GDP + H+ + UMP | cytoplasm | 2.7.1.48 | Paeniclostridium_sordellii_R15892__.RAST.CDS.2203 or Paeniclostridium_sordellii_R15892__.RAST.CDS.2918 | -
uridine kinase (ITP:Uridine) | ITP(3-) + Uridine => H+ + IDP(3-) + UMP | cytoplasm | 2.7.1.48 | Paeniclostridium_sordellii_R15892__.RAST.CDS.2203 or Paeniclostridium_sordellii_R15892__.RAST.CDS.2918 | -
uridine kinase (UTP:Uridine) | Uridine + UTP => H+ + UDP + UMP | cytoplasm | 2.7.1.48 | Paeniclostridium_sordellii_R15892__.RAST.CDS.2203 | -
uridine kinase (dCTP:Uridine) | dCTP + Uridine => dCDP + H+ + UMP | cytoplasm | 2.7.1.48 | Paeniclostridium_sordellii_R15892__.RAST.CDS.2203 | -
uridine kinase (dUTP:Uridine) | dUTP + Uridine => dUDP + H+ + UMP | cytoplasm | 2.7.1.48 | Paeniclostridium_sordellii_R15892__.RAST.CDS.2203 | -
uridine kinase (dATP:Uridine) | dATP + Uridine => dADP + H+ + UMP | cytoplasm | 2.7.1.48 | Paeniclostridium_sordellii_R15892__.RAST.CDS.2203 | -
uridine kinase (dGTP:Uridine) | dGTP + Uridine => dGDP + H+ + UMP | cytoplasm | 2.7.1.48 | Paeniclostridium_sordellii_R15892__.RAST.CDS.2203 | -
uridine kinase (dTTP:Uridine) | dTTP + Uridine => dTDP + H+ + UMP | cytoplasm | 2.7.1.48 | Paeniclostridium_sordellii_R15892__.RAST.CDS.2203 | -
yUMP synthetase | alpha-D-Ribose 5-phosphate + uracil <=> H2O + Pseudouridine 5-phosphate | cytoplasm | 4.2.1.70 | ((Paeniclostridium_sordellii_R15892__.RAST.CDS.2667 or Paeniclostridium_sordellii_R15892__.RAST.CDS.4) and Paeniclostridium_sordellii_R15892__.RAST.CDS.1621) or (Paeniclostridium_sordellii_R15892__.RAST.CDS.412 and Paeniclostridium_sordellii_R15892__.RAST.CDS.2125 and unknown gene and Paeniclostridium_sordellii_R15892__.RAST.CDS.2898 and unknown genes | -

Genes: Paeniclostridium_sordellii_R15892__.RAST.CDS.3113, Paeniclostridium_sordellii_R15892__.RAST.CDS.3192, Paeniclostridium_sordellii_R15892__.RAST.CDS.3191, Paeniclostridium_sordellii_R15892__.RAST.CDS.3111, Paeniclostridium_sordellii_R15892__.RAST.CDS.3110, Paeniclostridium_sordellii_R15892__.RAST.CDS.3112, Paeniclostridium_sordellii_R15892__.RAST.CDS.3193, Paeniclostridium_sordellii_R15892__.RAST.CDS.3109, Paeniclostridium_sordellii_R15892__.RAST.CDS.2203, Paeniclostridium_sordellii_R15892__.RAST.CDS.2918, Paeniclostridium_sordellii_R15892__.RAST.CDS.2667, Paeniclostridium_sordellii_R15892__.RAST.CDS.4, Paeniclostridium_sordellii_R15892__.RAST.CDS.1621, Paeniclostridium_sordellii_R15892__.RAST.CDS.412, Paeniclostridium_sordellii_R15892__.RAST.CDS.2125, Paeniclostridium_sordellii_R15892__.RAST.CDS.2898

Subsystem: Pyrimidine synthesis